A KEGG organism pathway
Organism: Thauera sinica (Prokaryotes > Bacteria > Betaproteobacteria > Thauera)
Genes are placed on KEGG's reference pathway by orthology. The organism may not use every step.

Reaction sequence 1
Step 1: L-Glutamate => L-Glutamyl-tRNA(Glu). tRNA(Glu) + L-Glutamate + ATP <=> L-Glutamyl-tRNA(Glu) + Diphosphate + AMP (R05578, EC 6.1.1.17). Catalysed by glutamyl-tRNA synthetase: CCZ27_04660.
Step 2: L-Glutamyl-tRNA(Glu) => (S)-4-Amino-5-oxopentanoate. L-Glutamyl-tRNA(Glu) + NADPH + H+ <=> (S)-4-Amino-5-oxopentanoate + tRNA(Glu) + NADP+ (R04109, EC 1.2.1.70). Catalysed by glutamyl-tRNA reductase: CCZ27_02700.
Step 3: (S)-4-Amino-5-oxopentanoate => 5-Aminolevulinate. 5-Aminolevulinate <=> (S)-4-Amino-5-oxopentanoate (R02272, EC 5.4.3.8). Catalysed by glutamate-1-semialdehyde 2,1-aminomutase: hemL (CCZ27_22345).
Step 4: 5-Aminolevulinate => Porphobilinogen. 2 5-Aminolevulinate <=> Porphobilinogen + 2 H2O (R00036, EC 4.2.1.24). Catalysed by porphobilinogen synthase: CCZ27_13760.
Step 5: Porphobilinogen => Hydroxymethylbilane. 4 Porphobilinogen + H2O <=> Hydroxymethylbilane + 4 Ammonia (R00084, EC 2.5.1.61). Catalysed by hydroxymethylbilane synthase: CCZ27_02765.
Step 6: Hydroxymethylbilane => Uroporphyrinogen III. Hydroxymethylbilane <=> Uroporphyrinogen III + H2O (R03165, EC 4.2.1.75). Catalysed by uroporphyrinogen-III synthase: CCZ27_02770.
Step 7: Uroporphyrinogen III => Coproporphyrinogen III. Uroporphyrinogen III <=> Coproporphyrinogen III + 4 CO2 (R03197, EC 4.1.1.37). Catalysed by uroporphyrinogen decarboxylase: CCZ27_19865.
Step 8: Coproporphyrinogen III => Protoporphyrinogen IX. Coproporphyrinogen III + Oxygen <=> Protoporphyrinogen IX + 2 CO2 + 2 H2O (R03220, EC 1.3.3.3). Catalysed by coproporphyrinogen III oxidase: CCZ27_02785. Alternatively: Coproporphyrinogen III + 2 S-Adenosyl-L-methionine <=> Protoporphyrinogen IX + 2 CO2 + 2 L-Methionine + 2 5'-Deoxyadenosine (R06895, EC 1.3.98.3). Catalysed by oxygen-independent coproporphyrinogen III oxidase: hemN (CCZ27_12710).
Step 9: Protoporphyrinogen IX => Protoporphyrin. Protoporphyrinogen IX + 3 Acceptor <=> Protoporphyrin + 3 Reduced acceptor (R12605, EC 1.3.99.-). Catalysed by protoporphyrinogen IX oxidase: CCZ27_07500, CCZ27_22220.
Step 10: Protoporphyrin => Heme. Protoporphyrin + Fe2+ <=> Heme + 2 H+ (R00310, EC 4.98.1.1). Catalysed by protoporphyrin/coproporphyrin ferrochelatase: CCZ27_11265.

Reaction sequence 2
Step 1: Cob(II)yrinate a,c diamide => Adenosyl cobyrinate a,c diamide. 2 ATP + 2 Cob(II)yrinate a,c diamide + [Reduced NADPH---hemoprotein reductase] <=> 2 Triphosphate + 2 Adenosyl cobyrinate a,c diamide + [Oxidized NADPH---hemoprotein reductase] (R12184, EC 2.5.1.17). Catalysed by cob(I)alamin adenosyltransferase: CCZ27_13600; cob(I)alamin adenosyltransferase: cobO (CCZ27_04320).
Step 2: Adenosyl cobyrinate a,c diamide => Adenosyl cobyrinate hexaamide. Adenosyl cobyrinate a,c diamide + 4 L-Glutamine + 4 ATP + 4 H2O <=> Adenosyl cobyrinate hexaamide + 4 L-Glutamate + 4 Orthophosphate + 4 ADP (R05225, EC 6.3.5.10). Catalysed by adenosylcobyric acid synthase: CCZ27_22175.
Step 3: Adenosyl cobyrinate hexaamide => Adenosyl cobinamide. ATP + Adenosyl cobyrinate hexaamide + (R)-1-Aminopropan-2-ol <=> ADP + Orthophosphate + Adenosyl cobinamide (R07302, EC 6.3.1.10). Catalysed by cobalamin biosynthesis protein CobC: CCZ27_22165; adenosylcobinamide-phosphate synthase: CCZ27_11090, CCZ27_22170.
Step 4: Adenosyl cobinamide => Adenosyl cobinamide phosphate. Adenosyl cobinamide + ATP <=> Adenosyl cobinamide phosphate + ADP (R05221, EC 2.7.1.156). Catalysed by adenosylcobinamide kinase / adenosylcobinamide-phosphate guanylyltransferase: CCZ27_22070. Alternatively: Adenosyl cobinamide + GTP <=> Adenosyl cobinamide phosphate + GDP (R06558, EC 2.7.1.156). Catalysed by adenosylcobinamide kinase / adenosylcobinamide-phosphate guanylyltransferase: CCZ27_22070.
* Alternative to steps 3-4: Adenosyl cobyrinate hexaamide => Adenosyl cobinamide phosphate. Adenosyl cobyrinate hexaamide + D-1-Aminopropan-2-ol O-phosphate + ATP <=> Adenosyl cobinamide phosphate + ADP + Orthophosphate (R06529, EC 6.3.1.10). Catalysed by cobalamin biosynthesis protein CobC: CCZ27_22165; adenosylcobinamide-phosphate synthase: CCZ27_11090, CCZ27_22170.
Step 5: Adenosyl cobinamide phosphate => Adenosine-GDP-cobinamide. Adenosyl cobinamide phosphate + GTP <=> Adenosine-GDP-cobinamide + Diphosphate (R05222, EC 2.7.7.62). Catalysed by adenosylcobinamide kinase / adenosylcobinamide-phosphate guanylyltransferase: CCZ27_22070.
Step 6: New starting compound: Dimethylbenzimidazole => N1-(5-Phospho-alpha-D-ribosyl)-5,6-dimethylbenzimidazole. Nicotinate D-ribonucleotide + Dimethylbenzimidazole <=> Nicotinate + N1-(5-Phospho-alpha-D-ribosyl)-5,6-dimethylbenzimidazole + H+ (R04148, EC 2.4.2.21). Catalysed by nicotinate-nucleotide--dimethylbenzimidazole phosphoribosyltransferase: cobT (CCZ27_22050).
Step 7: N1-(5-Phospho-alpha-D-ribosyl)-5,6-dimethylbenzimidazole => alpha-Ribazole. N1-(5-Phospho-alpha-D-ribosyl)-5,6-dimethylbenzimidazole + H2O <=> alpha-Ribazole + Orthophosphate (R04594, EC 3.1.3.73). Catalysed by alpha-ribazole phosphatase: CCZ27_22040.
Step 8: Adenosine-GDP-cobinamide + alpha-Ribazole => Cobamide coenzyme. Cobamide coenzyme + GMP <=> Adenosine-GDP-cobinamide + alpha-Ribazole (R05223, EC 2.7.8.26). Catalysed by adenosylcobinamide-GDP ribazoletransferase: CCZ27_22045.

Further reactions
* Uroporphyrinogen III => Precorrin 2. 2 S-Adenosyl-L-methionine + Uroporphyrinogen III <=> 2 S-Adenosyl-L-homocysteine + Precorrin 2 (R03194, EC 2.1.1.107). Catalysed by uroporphyrin-III C-methyltransferase: cobA (CCZ27_06695); uroporphyrin-III C-methyltransferase: CCZ27_02775.
* Sirohydrochlorin => Cobalt-sirohydrochlorin. Sirohydrochlorin + Cobalt ion <=> Cobalt-sirohydrochlorin + 2 H+ (R05807, EC 4.99.1.3). Catalysed by sirohydrochlorin cobaltochelatase: CCZ27_14365.
* Cobyrinate => Cob(II)yrinate a,c diamide. Cobyrinate + 2 L-Glutamine + 2 ATP + 2 H2O <=> Cob(II)yrinate a,c diamide + 2 L-Glutamate + 2 ADP + 2 Orthophosphate (R05815, EC 6.3.5.11). Catalysed by cobyrinic acid a,c-diamide synthase: CCZ27_22095.
* Hydrogenobyrinate => Hydrogenobyrinate a,c diamide. Hydrogenobyrinate + 2 L-Glutamine + 2 ATP + 2 H2O <=> Hydrogenobyrinate a,c diamide + 2 Orthophosphate + 2 L-Glutamate + 2 ADP (R05224, EC 6.3.5.9). Catalysed by cobyrinic acid a,c-diamide synthase: CCZ27_22095.
* Hydrogenobyrinate a,c diamide => Cob(II)yrinate a,c diamide. Hydrogenobyrinate a,c diamide + Cobalt ion + ATP + H2O <=> Cob(II)yrinate a,c diamide + Orthophosphate + ADP + H+ (R05227, EC 6.6.1.2). Catalysed by cobaltochelatase CobN: CCZ27_04290.
* Coproporphyrin III => Fe-coproporphyrin III. Fe-coproporphyrin III + 2 H+ <=> Coproporphyrin III + Fe2+ (R11329, EC 4.99.1.9). Catalysed by protoporphyrin/coproporphyrin ferrochelatase: CCZ27_11265.
* Siroheme => 12,18-Didecarboxysiroheme. Siroheme <=> 12,18-Didecarboxysiroheme + 2 CO2 (R12000, EC 4.1.1.111). Catalysed by siroheme decarboxylase: CCZ27_06730, CCZ27_06735, CCZ27_06740.
* Cob(I)yrinate a,c diamide => Adenosyl cobyrinate a,c diamide. Cob(I)yrinate a,c diamide + ATP <=> Adenosyl cobyrinate a,c diamide + Triphosphate (R05220, EC 2.5.1.17). Catalysed by cob(I)alamin adenosyltransferase: CCZ27_13600; cob(I)alamin adenosyltransferase: cobO.
* Uroporphyrinogen I => Coproporphyrinogen I. Uroporphyrinogen I <=> Coproporphyrinogen I + 4 CO2 (R04972, EC 4.1.1.37). Catalysed by uroporphyrinogen decarboxylase: CCZ27_19865.
* Protoporphyrin => Magnesium protoporphyrin. ATP + Protoporphyrin + Magnesium cation + H2O <=> ADP + Orthophosphate + Magnesium protoporphyrin + 2 H+ (R03877, EC 6.6.1.1). Catalysed by magnesium chelatase subunit I: CCZ27_04285.
* Fe2+ => Fe3+. Oxygen + 4 Fe2+ + 4 H+ <=> 4 Fe3+ + 2 H2O (R00078, EC 1.16.3.1). Catalysed by bacterioferritin: bfr (CCZ27_14985), CCZ27_17735.
* Heme => Heme O. Heme + H2O + trans,trans-Farnesyl diphosphate <=> Heme O + Diphosphate (R07411, EC 2.5.1.141). Catalysed by heme o synthase: CCZ27_01515.
* Heme O => Heme A. Heme O + H2O + 2 Acceptor <=> Heme A + 2 Reduced acceptor (R07412, EC 1.17.99.9). Catalysed by heme a synthase: CCZ27_01510.
* Dihydro-heme d1 => Heme d1. Dihydro-heme d1 + Acceptor <=> Heme d1 + Reduced acceptor (R12698). Catalysed by dihydro-heme d1 dehydrogenase: CCZ27_06785.
* Cob(I)alamin => Cobamide coenzyme. ATP + Cob(I)alamin <=> Triphosphate + Cobamide coenzyme (R01492, EC 2.5.1.17). Catalysed by cob(I)alamin adenosyltransferase: CCZ27_13600; cob(I)alamin adenosyltransferase: cobO.
* Cobinamide => Adenosyl cobinamide. ATP + Cobinamide <=> Triphosphate + Adenosyl cobinamide (R07268, EC 2.5.1.17). Catalysed by cob(I)alamin adenosyltransferase: CCZ27_13600; cob(I)alamin adenosyltransferase: cobO.

This pathway is Porphyrin metabolism - Thauera sinica.
KEGG pathway thk00860
Class: Metabolism > Metabolism of cofactors and vitamins

Modules complete in this genome
* Heme biosynthesis, plants and bacteria, glutamate => heme (M00121)
* Cobalamin biosynthesis, cobyrinate a,c-diamide => cobalamin (M00122)
